# Fatty acid elongation - Mytilus californianus (California mussel)
KEGG pathway mcaf00062
Organism: Mytilus californianus (California mussel) (Eukaryotes > Animals > other Protostomes > Mollusks)
Genes are placed on KEGG's reference pathway by orthology. The organism may not use every step.
Class: Metabolism > Lipid metabolism

[Fatty acid elongation in mitochondria (module M00085, complete in this genome)]
1. Acyl-CoA + Acetyl-CoA => 3-Oxoacyl-CoA. Acyl-CoA + Acetyl-CoA <=> CoA + 3-Oxoacyl-CoA (R00391, EC 2.3.1.16). Catalysed by acetyl-CoA acyltransferase 2: 127704410; acetyl-CoA acyltransferase: 127698845.
2. 3-Oxoacyl-CoA <=> (3S)-3-Hydroxyacyl-CoA. (3S)-3-Hydroxyacyl-CoA + NAD+ <=> 3-Oxoacyl-CoA + NADH + H+ (R01778, EC 1.1.1.211, 1.1.1.35). Catalysed by 3-hydroxyacyl-CoA dehydrogenase: 127708881; enoyl-CoA hydratase / long-chain 3-hydroxyacyl-CoA dehydrogenase: 127698759.
3. (3S)-3-Hydroxyacyl-CoA <=> trans-2,3-Dehydroacyl-CoA. (3S)-3-Hydroxyacyl-CoA <=> trans-2,3-Dehydroacyl-CoA + H2O (R02685, EC 4.2.1.17). Catalysed by enoyl-CoA hydratase: 127708716; enoyl-CoA hydratase / long-chain 3-hydroxyacyl-CoA dehydrogenase: 127698759.
4. trans-2,3-Dehydroacyl-CoA => Acyl-CoA. Acyl-CoA + NADP+ <=> trans-2,3-Dehydroacyl-CoA + NADPH + H+ (R07162, EC 1.3.1.38). Catalysed by mitochondrial enoyl-[acyl-carrier protein] reductase / trans-2-enoyl-CoA reductase: 127725760.
5. From the substrate of step 1: Butanoyl-CoA + Acetyl-CoA => 3-Oxohexanoyl-CoA. Acetyl-CoA + Butanoyl-CoA <=> CoA + 3-Oxohexanoyl-CoA (R01177, EC 2.3.1.16). Catalysed by acetyl-CoA acyltransferase 2: 127704410; acetyl-CoA acyltransferase: 127698845.
6. 3-Oxohexanoyl-CoA <=> (S)-Hydroxyhexanoyl-CoA. (S)-Hydroxyhexanoyl-CoA + NAD+ <=> 3-Oxohexanoyl-CoA + NADH + H+ (R04748, EC 1.1.1.211, 1.1.1.35). Catalysed by 3-hydroxyacyl-CoA dehydrogenase: 127708881; enoyl-CoA hydratase / long-chain 3-hydroxyacyl-CoA dehydrogenase: 127698759.
7. (S)-Hydroxyhexanoyl-CoA <=> trans-Hex-2-enoyl-CoA. (S)-Hydroxyhexanoyl-CoA <=> trans-Hex-2-enoyl-CoA + H2O (R04749, EC 4.2.1.17). Catalysed by enoyl-CoA hydratase: 127708716; enoyl-CoA hydratase / long-chain 3-hydroxyacyl-CoA dehydrogenase: 127698759.
8. trans-Hex-2-enoyl-CoA => Hexanoyl-CoA. trans-Hex-2-enoyl-CoA + NADPH + H+ <=> Hexanoyl-CoA + NADP+ (R06985, EC 1.3.1.38). Catalysed by mitochondrial enoyl-[acyl-carrier protein] reductase / trans-2-enoyl-CoA reductase: 127725760.
9. Hexanoyl-CoA + Acetyl-CoA => 3-Oxooctanoyl-CoA. Hexanoyl-CoA + Acetyl-CoA <=> CoA + 3-Oxooctanoyl-CoA (R04747, EC 2.3.1.16). Catalysed by acetyl-CoA acyltransferase 2: 127704410; acetyl-CoA acyltransferase: 127698845.
10. 3-Oxooctanoyl-CoA <=> (S)-3-Hydroxyoctanoyl-CoA. (S)-3-Hydroxyoctanoyl-CoA + NAD+ <=> 3-Oxooctanoyl-CoA + NADH + H+ (R04745, EC 1.1.1.211, 1.1.1.35). Catalysed by 3-hydroxyacyl-CoA dehydrogenase: 127708881; enoyl-CoA hydratase / long-chain 3-hydroxyacyl-CoA dehydrogenase: 127698759.
11. (S)-3-Hydroxyoctanoyl-CoA <=> trans-Oct-2-enoyl-CoA. (S)-3-Hydroxyoctanoyl-CoA <=> trans-Oct-2-enoyl-CoA + H2O (R04746, EC 4.2.1.17). Catalysed by enoyl-CoA hydratase: 127708716; enoyl-CoA hydratase / long-chain 3-hydroxyacyl-CoA dehydrogenase: 127698759.
12. trans-Oct-2-enoyl-CoA => Octanoyl-CoA. Octanoyl-CoA + NADP+ <=> trans-Oct-2-enoyl-CoA + NADPH + H+ (R03776, EC 1.3.1.38). Catalysed by mitochondrial enoyl-[acyl-carrier protein] reductase / trans-2-enoyl-CoA reductase: 127725760.
13. Octanoyl-CoA + Acetyl-CoA => 3-Oxodecanoyl-CoA. Octanoyl-CoA + Acetyl-CoA <=> CoA + 3-Oxodecanoyl-CoA (R03778, EC 2.3.1.16). Catalysed by acetyl-CoA acyltransferase 2: 127704410; acetyl-CoA acyltransferase: 127698845.
14. 3-Oxodecanoyl-CoA <=> (S)-Hydroxydecanoyl-CoA. (S)-Hydroxydecanoyl-CoA + NAD+ <=> 3-Oxodecanoyl-CoA + NADH + H+ (R04743, EC 1.1.1.211, 1.1.1.35). Catalysed by 3-hydroxyacyl-CoA dehydrogenase: 127708881; enoyl-CoA hydratase / long-chain 3-hydroxyacyl-CoA dehydrogenase: 127698759.
15. (S)-Hydroxydecanoyl-CoA <=> trans-Dec-2-enoyl-CoA. (S)-Hydroxydecanoyl-CoA <=> trans-Dec-2-enoyl-CoA + H2O (R04744, EC 4.2.1.17). Catalysed by enoyl-CoA hydratase: 127708716; enoyl-CoA hydratase / long-chain 3-hydroxyacyl-CoA dehydrogenase: 127698759.
16. trans-Dec-2-enoyl-CoA => Decanoyl-CoA. Decanoyl-CoA + NADP+ <=> trans-Dec-2-enoyl-CoA + NADPH + H+ (R04753, EC 1.3.1.38). Catalysed by mitochondrial enoyl-[acyl-carrier protein] reductase / trans-2-enoyl-CoA reductase: 127725760.
17. Decanoyl-CoA + Acetyl-CoA => 3-Oxododecanoyl-CoA. Decanoyl-CoA + Acetyl-CoA <=> CoA + 3-Oxododecanoyl-CoA (R04742, EC 2.3.1.16). Catalysed by acetyl-CoA acyltransferase 2: 127704410; acetyl-CoA acyltransferase: 127698845.
18. 3-Oxododecanoyl-CoA <=> (S)-3-Hydroxydodecanoyl-CoA. (S)-3-Hydroxydodecanoyl-CoA + NAD+ <=> 3-Oxododecanoyl-CoA + NADH + H+ (R04741, EC 1.1.1.211, 1.1.1.35). Catalysed by 3-hydroxyacyl-CoA dehydrogenase: 127708881; enoyl-CoA hydratase / long-chain 3-hydroxyacyl-CoA dehydrogenase: 127698759.
19. (S)-3-Hydroxydodecanoyl-CoA <=> 2-trans-Dodecenoyl-CoA. (S)-3-Hydroxydodecanoyl-CoA <=> 2-trans-Dodecenoyl-CoA + H2O (R04170, EC 4.2.1.17). Catalysed by enoyl-CoA hydratase: 127708716; enoyl-CoA hydratase / long-chain 3-hydroxyacyl-CoA dehydrogenase: 127698759.
20. 2-trans-Dodecenoyl-CoA => Lauroyl-CoA. Lauroyl-CoA + NADP+ <=> 2-trans-Dodecenoyl-CoA + NADPH + H+ (R03856, EC 1.3.1.38). Catalysed by mitochondrial enoyl-[acyl-carrier protein] reductase / trans-2-enoyl-CoA reductase: 127725760.
21. Lauroyl-CoA + Acetyl-CoA => 3-Oxotetradecanoyl-CoA. Lauroyl-CoA + Acetyl-CoA <=> CoA + 3-Oxotetradecanoyl-CoA (R03858, EC 2.3.1.16). Catalysed by acetyl-CoA acyltransferase 2: 127704410; acetyl-CoA acyltransferase: 127698845.
22. 3-Oxotetradecanoyl-CoA <=> (S)-3-Hydroxytetradecanoyl-CoA. (S)-3-Hydroxytetradecanoyl-CoA + NAD+ <=> 3-Oxotetradecanoyl-CoA + NADH (R04739, EC 1.1.1.211, 1.1.1.35). Catalysed by 3-hydroxyacyl-CoA dehydrogenase: 127708881; enoyl-CoA hydratase / long-chain 3-hydroxyacyl-CoA dehydrogenase: 127698759.
23. (S)-3-Hydroxytetradecanoyl-CoA <=> trans-Tetradec-2-enoyl-CoA. (S)-3-Hydroxytetradecanoyl-CoA <=> trans-Tetradec-2-enoyl-CoA + H2O (R04740, EC 4.2.1.17). Catalysed by enoyl-CoA hydratase: 127708716; enoyl-CoA hydratase / long-chain 3-hydroxyacyl-CoA dehydrogenase: 127698759.
24. trans-Tetradec-2-enoyl-CoA => Tetradecanoyl-CoA. Tetradecanoyl-CoA + NADP+ <=> trans-Tetradec-2-enoyl-CoA + NADPH + H+ (R03989, EC 1.3.1.38). Catalysed by mitochondrial enoyl-[acyl-carrier protein] reductase / trans-2-enoyl-CoA reductase: 127725760.
25. Tetradecanoyl-CoA + Acetyl-CoA => 3-Oxopalmitoyl-CoA. Tetradecanoyl-CoA + Acetyl-CoA <=> CoA + 3-Oxopalmitoyl-CoA (R03991, EC 2.3.1.16). Catalysed by acetyl-CoA acyltransferase 2: 127704410; acetyl-CoA acyltransferase: 127698845.
26. 3-Oxopalmitoyl-CoA <=> (S)-3-Hydroxyhexadecanoyl-CoA. (S)-3-Hydroxyhexadecanoyl-CoA + NAD+ <=> 3-Oxopalmitoyl-CoA + NADH + H+ (R04737, EC 1.1.1.211, 1.1.1.35). Catalysed by 3-hydroxyacyl-CoA dehydrogenase: 127708881; enoyl-CoA hydratase / long-chain 3-hydroxyacyl-CoA dehydrogenase: 127698759.
27. (S)-3-Hydroxyhexadecanoyl-CoA <=> trans-Hexadec-2-enoyl-CoA. (S)-3-Hydroxyhexadecanoyl-CoA <=> trans-Hexadec-2-enoyl-CoA + H2O (R04738, EC 4.2.1.17). Catalysed by enoyl-CoA hydratase: 127708716; enoyl-CoA hydratase / long-chain 3-hydroxyacyl-CoA dehydrogenase: 127698759.
28. trans-Hexadec-2-enoyl-CoA => Palmitoyl-CoA. Palmitoyl-CoA + NADP+ <=> trans-Hexadec-2-enoyl-CoA + NADPH + H+ (R01278, EC 1.3.1.38). Catalysed by mitochondrial enoyl-[acyl-carrier protein] reductase / trans-2-enoyl-CoA reductase: 127725760.

[Further reactions]
- Palmitoyl-CoA => Hexadecanoic acid. Palmitoyl-CoA + H2O <=> CoA + Hexadecanoic acid (R01274, EC 3.1.2.22). Catalysed by palmitoyl-protein thioesterase: 127725858, 127730762.
- Malonyl-CoA + Very-long-chain acyl-CoA => Very-long-chain 3-oxoacyl-CoA. Very-long-chain acyl-CoA + Malonyl-CoA <=> Very-long-chain 3-oxoacyl-CoA + CO2 + CoA (R10825, EC 2.3.1.199). Catalysed by elongation of very long chain fatty acids protein 6: 127707738; elongation of very long chain fatty acids protein 5: 127727385; elongation of very long chain fatty acids protein 4: 127706440, 127706441, 127727454, 127727490, 127727578, 127728327; elongation of very long chain fatty acids protein 7: 127727092.
- Very-long-chain 3-oxoacyl-CoA => Very-long-chain (3R)-3-hydroxyacyl-CoA. Very-long-chain (3R)-3-hydroxyacyl-CoA + NADP+ <=> Very-long-chain 3-oxoacyl-CoA + NADPH + H+ (R10826, EC 1.1.1.330). Catalysed by 17beta-estradiol 17-dehydrogenase / very-long-chain 3-oxoacyl-CoA reductase: 127704206.
- Very-long-chain (3R)-3-hydroxyacyl-CoA => Very-long-chain trans-2,3-dehydroacyl-CoA. Very-long-chain (3R)-3-hydroxyacyl-CoA <=> Very-long-chain trans-2,3-dehydroacyl-CoA + H2O (R10827, EC 4.2.1.134). Catalysed by very-long-chain (3R)-3-hydroxyacyl-CoA dehydratase: 127735101.
- Very-long-chain trans-2,3-dehydroacyl-CoA => Long-chain acyl-CoA. Very-long-chain acyl-CoA + NADP+ <=> Very-long-chain trans-2,3-dehydroacyl-CoA + NADPH + H+ (R10828, EC 1.3.1.93). Catalysed by very-long-chain enoyl-CoA reductase: 127727104.

[Modules complete in this genome]
- Fatty acid elongation in endoplasmic reticulum (M00415)
- Fatty acid elongation in mitochondria (M00085)
